Arginine biosynthesis - Polynucleobacter arcticus
KEGG pathway pard00220
Organism: Polynucleobacter arcticus (Prokaryotes > Bacteria > Betaproteobacteria > Polynucleobacter)
Projected from a reference pathway through KEGG orthologs, so not all of it need apply to this organism.
Class: Metabolism > Amino acid metabolism

## Ornithine biosynthesis, glutamate => ornithine (module M00028, complete in this genome)
1. L-Glutamate => N-Acetyl-L-glutamate. Acetyl-CoA + L-Glutamate <=> CoA + N-Acetyl-L-glutamate (R00259, EC 2.3.1.1). Catalysed by glutamate N-acetyltransferase / amino-acid N-acetyltransferase: argJ (DN92_00910); amino-acid N-acetyltransferase: DN92_06265.
2. N-Acetyl-L-glutamate => N-Acetyl-L-glutamate 5-phosphate. ATP + N-Acetyl-L-glutamate <=> ADP + N-Acetyl-L-glutamate 5-phosphate (R02649, EC 2.7.2.8). Catalysed by acetylglutamate kinase: argB (DN92_10265).
3. N-Acetyl-L-glutamate 5-phosphate => N-Acetyl-L-glutamate 5-semialdehyde. N-Acetyl-L-glutamate 5-semialdehyde + Orthophosphate + NADP+ <=> N-Acetyl-L-glutamate 5-phosphate + NADPH + H+ (R03443, EC 1.2.1.38). Catalysed by N-acetyl-gamma-glutamyl-phosphate reductase: DN92_09600.
4. N-Acetyl-L-glutamate 5-semialdehyde => N-Acetylornithine. N-Acetylornithine + 2-Oxoglutarate <=> N-Acetyl-L-glutamate 5-semialdehyde + L-Glutamate (R02283, EC 2.6.1.11). Catalysed by acetylornithine/N-succinyldiaminopimelate aminotransferase: DN92_08940.
5. N-Acetylornithine <=> L-Ornithine. N-Acetylornithine + L-Glutamate <=> L-Ornithine + N-Acetyl-L-glutamate (R02282, EC 2.3.1.35). Catalysed by glutamate N-acetyltransferase / amino-acid N-acetyltransferase: argJ.

## Arginine biosynthesis, ornithine => arginine (module M00844, complete in this genome)
1. Carbamoyl phosphate + L-Ornithine => L-Citrulline. Carbamoyl phosphate + L-Ornithine <=> Orthophosphate + L-Citrulline (R01398, EC 2.1.3.3). Catalysed by ornithine carbamoyltransferase: argF (DN92_09045).
2. L-Citrulline + L-Aspartate => N-(L-Arginino)succinate. ATP + L-Citrulline + L-Aspartate <=> AMP + Diphosphate + N-(L-Arginino)succinate (R01954, EC 6.3.4.5). Catalysed by argininosuccinate synthase: DN92_09040.
3. N-(L-Arginino)succinate => L-Arginine + Fumarate. N-(L-Arginino)succinate <=> Fumarate + L-Arginine (R01086, EC 4.3.2.1). Catalysed by argininosuccinate lyase: argH (DN92_02505).

## Further reactions
L-Glutamine => Carbamoyl phosphate. 2 ATP + L-Glutamine + HCO3- + H2O <=> 2 ADP + Orthophosphate + L-Glutamate + Carbamoyl phosphate (R00575, EC 6.3.5.5). Catalysed by carbamoyl-phosphate synthase large subunit: carB (DN92_04740); carbamoyl-phosphate synthase small subunit: DN92_04735.
L-Glutamine => Ammonia. L-Glutamine + H2O <=> L-Glutamate + Ammonia (R00256, EC 6.3.5.5). Catalysed by carbamoyl-phosphate synthase large subunit: carB; carbamoyl-phosphate synthase small subunit: DN92_04735.
2-Oxoglutarate => L-Glutamate. L-Alanine + 2-Oxoglutarate <=> Pyruvate + L-Glutamate (R00258, EC 2.6.1.2). Catalysed by alanine-synthesizing transaminase: DN92_07820.

## Compounds on the reference map, across all species
CO2; Ammonia; L-Glutamate; 2-Oxoglutarate; L-Aspartate; L-Arginine; L-Glutamine; L-Ornithine; Urea; Fumarate; Carbamoyl phosphate; L-Citrulline; N-Acetylornithine; N-Acetyl-L-glutamate; Urea-1-carboxylate; N-Acetyl-L-glutamate 5-semialdehyde; N-(L-Arginino)succinate; N-Acetyl-L-glutamate 5-phosphate; N-Acetyl-L-citrulline; LysW-L-glutamate; LysW-L-glutamyl 5-phosphate; LysW-L-glutamate 5-semialdehyde; LysW-L-ornithine

## Modules complete in this genome
Ornithine biosynthesis, glutamate => ornithine (M00028)
Arginine biosynthesis, ornithine => arginine (M00844)

## Related pathways
Citrate cycle (TCA cycle); Pyrimidine metabolism; Alanine, aspartate and glutamate metabolism; Arginine and proline metabolism; D-Amino acid metabolism; Nitrogen metabolism
